Organism: Selaginella moellendorffii
Source: MapMan bin assignment (PLAZA 5.0)

Genes assigned to this bin (1):
- SMO200G0031

MapMan bin: Solute transport > carrier-mediated transport > MOP superfamily > lipid-linked oligosaccharide transporter (RFT)
Identifier: 24.2.4.2
Parent bin: Solute transport > carrier-mediated transport > MOP superfamily
